Gut microbiome atlas model msp_0443: Glycerolipid metabolism
Organism: unclassified Parabacteroides (metagenomic species pangenome msp_0443)
13 reactions.
The model file names no subsystems; reactions are grouped by the subsystem or pathway that their identifiers have in BiGG, VMH, KEGG or MetaCyc, so a group may be only a fragment of its pathway.

reaction | equation | compartment | EC | gene rule | PMID
rxn00763: Glycerol:NAD+ oxidoreductase | NADH + H+ + D-Glyceraldehyde => NAD + Glycerol | cytosol | 1.1.1.1, 1.1.1.2, 1.1.1.21, 1.1.1.72 | - | -
rxn00615: ATP:glycerol 3-phosphotransferase | ATP + Glycerol => ADP + Glycerol-3-phosphate | cytosol | 2.7.1.30 | - | -
rxn05901: acyl-CoA:sn-glycerol-3-phosphate 1-O-acyltransferase | Glycerol-3-phosphate + Acyl-CoA => CoA + 1-Acyl-sn-glycerol 3-phosphate | cytosol | 2.3.1.15 | - | -
rxn06140: 1-acylglycerol-3-phosphate O-acyltransferase | 1-Acyl-sn-glycerol 3-phosphate + Acyl-CoA => CoA + 1,2-diacyl-sn-glycerol 3-phosphate | cytosol | 2.3.1.51 | - | -
rxn00764: Glycerol:NADP+ 2-oxidoreductase | NADPH + H+ + Glycerone => NADP + Glycerol | cytosol | 1.1.1.156 | - | -
rxn00765: Glycerol:NADP+ oxidoreductase | NADPH + H+ + D-Glyceraldehyde => NADP + Glycerol | cytosol | 1.1.1.1, 1.1.1.2, 1.1.1.21, 1.1.1.72 | - | -
rxn02235: propane-1,3-diol:NAD+ 1-oxidoreductase | NADH + H+ + 3-Hydroxypropanal => NAD + 1,3-Propanediol | cytosol | 1.1.1.202 | - | -
rxn06850: Phosphatidylglycerol:membrane-derived-oligosaccharide-D-glucose | Phosphatidylglycerol + Diglucosyl-diacylglycerol <=> 1,2-Diacyl-sn-glycerol + Glycerophosphoglycoglycerolipid | cytosol | 2.7.8.20 | - | -
rxn06139: ATP:1,2-diacylglycerol 3-phosphotransferase | ATP + 1,2-Diacyl-sn-glycerol => ADP + 1,2-diacyl-sn-glycerol 3-phosphate | cytosol | 2.7.1.107 | - | -
rxn06217: 1,2-Diacyl-sn-glycerol acylhydrolase | H2O + 1,2-Diacyl-sn-glycerol => Carboxylic acid + H+ + Glyceride | cytosol | 3.1.1.3, 3.1.1.79 | - | -
rxn06219: UDPglucose:1,2-diacylglycerol 3-D-glucosyltransferase | UDP-glucose + 1,2-Diacyl-sn-glycerol <=> UDP + Glcbeta1->3acyl2Gro | cytosol | 2.4.1.157 | - | -
rxn07172: UDP-sulfoquinovose:diacylglycerol alpha-D-sulfoquinovosyltransferase | UDP-6-sulfoquinovose + 1,2-Diacyl-sn-glycerol <=> UDP + SQDG | cytosol | 2.4.1.- | - | -
rxn11609: Digalactosyl-diacylglycerol galactohydrolase | H2O + DGDG => Galactose + MGDG | cytosol | 3.2.1.22 | - | -